Biotin metabolism - Nyctereutes procyonoides (raccoon dog)
KEGG pathway npo00780
Organism: Nyctereutes procyonoides (raccoon dog) (Eukaryotes > Animals > Mammals > Carnivora)
Derived from the reference map by orthology, which does not show that the pathway is active here.
Class: Metabolism > Metabolism of cofactors and vitamins

Biotin (vitamin H or vitamin B7) is the essential cofactor of biotin-dependent carboxylases, such as pyruvate carboxylase and acetyl-CoA carboxylase. Mammals cannot synthesize biotin, while in bacteria, fungi, and plants it is synthesized from pimelate thioester through different pathways. In E. coli and many organisms, pimelate thioester is derived from malonyl-ACP. The pathway starts with the methylation to malonyl-ACP methyl ester, followed by the fatty acid chain elongation cycle to form pimeloyl-ACP methyl ester, which is then demethylated to form pimeloyl-ACP. Pimeloyl-ACP is converted to biotin through the final four steps in the biotin bicyclic ring assembly, which are conserved among biotin-producing organisms. In B. subtilis, biotin is derived from pimeloyl-ACP formed by oxidative cleavage of long-chain acyl-ACPs. Some bacteria synthesize biotin from pimeloyl-CoA derived from pimelate. Biotin is covalently attached to biotin-dependent carboxylase by biotin protein ligase, also known as holocarboxylase synthase in mammals, to form an active holocarboxylase. After degradation of the biotinylated carboxylase into biocytin, it is further degraded by biotinidase to release free biotin, which is recycled in holocarboxylase synthesis. Biotin is catabolized by beta-oxidation of the valeric acid side chain or oxidation of sulfur in the heterocyclic ring.

## Reactions
- Malonyl-[acp] methyl ester => 3-Ketoglutaryl-[acp] methyl ester. Malonyl-[acp] methyl ester + Malonyl-[acyl-carrier protein] <=> 3-Ketoglutaryl-[acp] methyl ester + CO2 + Acyl-carrier protein (R10115, EC 2.3.1.179). Catalysed by 3-oxoacyl-[acyl-carrier-protein] synthase II: OXSM (129507079).
- Glutaryl-[acp] methyl ester => 3-Ketopimeloyl-[acp] methyl ester. Glutaryl-[acp] methyl ester + Malonyl-[acyl-carrier protein] <=> 3-Ketopimeloyl-[acp] methyl ester + CO2 + Acyl-carrier protein (R10119, EC 2.3.1.179). Catalysed by 3-oxoacyl-[acyl-carrier-protein] synthase II: OXSM.
- Biotin => Biotinyl-5'-AMP. ATP + Biotin <=> Diphosphate + Biotinyl-5'-AMP (R01074, EC 6.3.4.10, 6.3.4.11, 6.3.4.15, 6.3.4.9). Catalysed by biotin---protein ligase: HLCS (129502090).
- Biotinyl-5'-AMP => Holo-[carboxylase]. Biotinyl-5'-AMP + Apo-[carboxylase] <=> AMP + Holo-[carboxylase] (R05145, EC 6.3.4.10, 6.3.4.11, 6.3.4.15, 6.3.4.9). Catalysed by biotin---protein ligase: HLCS.
- Biocytin => L-Lysine + Biotin. Biocytin + H2O <=> Biotin + L-Lysine (R01077, EC 3.5.1.12). Catalysed by biotinidase: BTD (129507343).
